MapMan bin: Secondary metabolism > betaines > glycinebetaine biosynthesis
Species: Cucumis sativus
Database: MapMan bin assignment (MapMan store resource 536)
Identifier: 9.3.1
Parent bin: Secondary metabolism > betaines
Child terms with annotated genes: Secondary metabolism > betaines > glycinebetaine biosynthesis > choline monooxygenase (1); Secondary metabolism > betaines > glycinebetaine biosynthesis > betaine-aldehyde dehydrogenase (1)

Secondary metabolism > betaines > glycinebetaine biosynthesis > choline monooxygenase (1):
- csav3_1g043980

Secondary metabolism > betaines > glycinebetaine biosynthesis > betaine-aldehyde dehydrogenase (1):
csav3_1g001830
